L-tryptophan biosynthesis in Paraphotobacterium marinum

Class: Amino-acid biosynthesis. Proteins placed by automatic annotation (unreviewed entries).

Sub-pathway: L-tryptophan from chorismate
Step 2 of 5: anthranilate phosphoribosyltransferase (EC 2.4.2.18). Genes: trpD (CF386_06070, A0A220VE80)
  N-(5-phospho-beta-D-ribosyl)anthranilate + diphosphate = 5-phospho-alpha-D-ribose 1-diphosphate + anthranilate [RHEA:11768]
Step 4 of 5: indole-3-glycerol-phosphate synthase (EC 4.1.1.48); phosphoribosylanthranilate isomerase (EC 5.3.1.24). Genes: trpF (CF386_06065, A0A220VE77)
  1-(2-carboxyphenylamino)-1-deoxy-D-ribulose 5-phosphate + H(+) = (1S,2R)-1-C-(indol-3-yl)glycerol 3-phosphate + CO2 + H2O [RHEA:23476]
  N-(5-phospho-beta-D-ribosyl)anthranilate = 1-(2-carboxyphenylamino)-1-deoxy-D-ribulose 5-phosphate [RHEA:21540]
Step 5 of 5: tryptophan synthase (EC 4.2.1.20). Genes: trpB (CF386_07740, A0A220VF71), trpA (CF386_07745, A0A220VFJ1)
  (1S,2R)-1-C-(indol-3-yl)glycerol 3-phosphate + L-serine = D-glyceraldehyde 3-phosphate + L-tryptophan + H2O [RHEA:10532]
